Organism: Homo sapiens
Evidence: text mining, prediction, high-throughput screens or automatic expansion of pathway diagrams; not curated as such by hand

Text-mined or predicted regulation:
- Transcription factors without a cited paper, each regulates transcription of [this gene product]: CTCF, EGR1, PRDM14, STAT1, TFAP2C [PAZAR, DoRothEA confidence D]

Target: C4orf50
Identifier: Q6ZRC1
Protein name: Uncharacterized protein C4orf50